1-deoxy-D-xylulose 5-phosphate biosynthesis in Marinobacter algicola DG893

Class: Metabolic intermediate biosynthesis. Proteins placed by automatic annotation (unreviewed entries).

Sub-pathway: 1-deoxy-D-xylulose 5-phosphate from D-glyceraldehyde 3-phosphate and pyruvate
Step 1 of 1: 1-deoxy-D-xylulose-5-phosphate synthase (EC 2.2.1.7). Genes: dxs (MDG893_12620, A6F2S4)
  D-glyceraldehyde 3-phosphate + pyruvate + H(+) = 1-deoxy-D-xylulose 5-phosphate + CO2 [RHEA:12605]
